L-phenylalanine biosynthesis in Aquimarina aggregata

Class: Amino-acid biosynthesis. Proteins placed by automatic annotation (unreviewed entries).

Sub-pathway: phenylpyruvate from prephenate
Step 1 of 1: prephenate dehydratase (EC 4.2.1.51). Genes: AWE51_11035 (A0A162Z0E8)
  prephenate + H(+) = 3-phenylpyruvate + CO2 + H2O [RHEA:21648]
